Organism: Corchorus olitorius. Proteins placed by automatic annotation (unreviewed entries).

Member: 3-oxo-5alpha-steroid 4-dehydrogenase (NADP(+)) (EC 1.3.1.22). Genes: COLO4_14613 (A0A1R3JRE8)
  a 3-oxo-5alpha-steroid + NADP(+) = a 3-oxo-Delta(4)-steroid + NADPH + H(+) [RHEA:54384]

Pathway: brassinosteroid biosynthesis (plant hormone biosynthesis) in Corchorus olitorius.
